Organism: Aegilops umbellulata

Inferred computationally, by protein orthology, from the curated rice pathway; names of forms and residue numbers follow that pathway's proteins.

Steps in order:

Step 1: Methionine adenosyltransferase
Reaction: L-Met + ATP + H2O -> AdoMet + Pi + PPi
Location: cytosol
Enzyme or catalyst: S-adenosylmethionine synthetases, methionine adenosyltransferase activity (EC 2.5.1.6)
Where:
  L-Met = L-methionine zwitterion
  AdoMet = S-adenosyl-L-methionine zwitterion
  S-adenosylmethionine synthetases = any of Homologues of S-adenosylmethionine synthetase 2 (LOC_OS07G29440.1), AeUmb.TA1851.r1.4UG0024370
  Homologues of S-adenosylmethionine synthetase 2 (LOC_OS07G29440.1) = any of AeUmb.TA1851.r1.3UG0009500, AeUmb.TA1851.r1.4UG0017260
Follows, from another pathway: 5-methyltetrahydropteroyltriglutamate--homocysteine S-methyltransferase
Leads to: step 2

Step 2: 1-aminocyclopropane-1-carboxylate synthase
Reaction: AdoMet -> 5'-methylthioadenosine + 1-aminocyclopropane-1-carboxylate
Location: cytosol
Enzyme or catalyst: aminocyclopropane carboxylate synthetase, 1-aminocyclopropane-1-carboxylate synthase activity (EC 4.4.1.14)
Where:
  5'-methylthioadenosine = 5'-S-methyl-5'-thioadenosine
  1-aminocyclopropane-1-carboxylate = 1-aminocyclopropanecarboxylic acid
  aminocyclopropane carboxylate synthetase = any of AeUmb.TA1851.r1.2UG0025570, AeUmb.TA1851.r1.3UG0000080, AeUmb.TA1851.r1.6UG0011050
Leads to: step 3
Leads on, in another pathway, to: Methylthioadenosine nucleosidase

Step 3: 1-aminocyclopropane-1-carboxylate oxidase
Reaction: 1-aminocyclopropane-1-carboxylate + AscH- + O2 -> CO2 + H2O + L-dehydro-ascorbate + ethylene + HCN
Location: cytosol
Enzyme or catalyst: Homologues of 1-aminocyclopropane-1-carboxylate oxidase protein (LOC_OS09G27820.1), 1-aminocyclopropane-1-carboxylate oxidase activity (EC 1.14.17.4)
Where:
  AscH- = L-ascorbate
  ethylene = ethene
  HCN = hydrogen cyanide
  Homologues of 1-aminocyclopropane-1-carboxylate oxidase protein (LOC_OS09G27820.1) = any of AeUmb.TA1851.r1.5UG0024240, AeUmb.TA1851.r1.5UG0024250

Genes (8): AeUmb.TA1851.r1.2UG0025570, AeUmb.TA1851.r1.3UG0000080, AeUmb.TA1851.r1.3UG0009500, AeUmb.TA1851.r1.4UG0017260, AeUmb.TA1851.r1.4UG0024370, AeUmb.TA1851.r1.5UG0024240, AeUmb.TA1851.r1.5UG0024250, AeUmb.TA1851.r1.6UG0011050

Name of the pathway: Ethylene biosynthesis from methionine
Plant Reactome R-AUM-1119334; GO: ethylene biosynthetic process (GO:0009693)

Parent pathway: Ethylene biosynthesis and signaling